Organism: Physcomitrium patens
Source: MapMan bin assignment (MapMan store resource 542)

Component COG1 (3):
pp3c18_6580v3.1, pp3c21_18130v3.1, pp3c22_14630v3.1

Component COG2 (2):
pp3c14_17740v3.1, pp3c17_20170v3.1

Component COG3 (2):
pp3c10_7010v3.1, pp3c14_9870v3.1

Component COG4 (1):
pp3c17_20140v3.1

Component COG5 (2):
pp3c10_16550v3.1, pp3c14_13420v3.1

Component COG6 (1):
pp3c2_23210v3.1

Component COG7 (1):
pp3c7_60v3.1

Component COG8 (2):
pp3c10_11790v3.1, pp3c2_14420v3.1

MapMan bin: Vesicle trafficking > retrograde trafficking > vesicle tethering > COG tethering complex
Identifier: 22.2.3.1
Parent bin: Vesicle trafficking > retrograde trafficking > vesicle tethering
Child terms with annotated genes: Vesicle trafficking > retrograde trafficking > vesicle tethering > COG tethering complex > component COG1 (3); Vesicle trafficking > retrograde trafficking > vesicle tethering > COG tethering complex > component COG2 (2); Vesicle trafficking > retrograde trafficking > vesicle tethering > COG tethering complex > component COG3 (2); Vesicle trafficking > retrograde trafficking > vesicle tethering > COG tethering complex > component COG4 (1); Vesicle trafficking > retrograde trafficking > vesicle tethering > COG tethering complex > component COG5 (2); Vesicle trafficking > retrograde trafficking > vesicle tethering > COG tethering complex > component COG6 (1); Vesicle trafficking > retrograde trafficking > vesicle tethering > COG tethering complex > component COG7 (1); Vesicle trafficking > retrograde trafficking > vesicle tethering > COG tethering complex > component COG8 (2)
